A KEGG organism pathway
Organism: Actinia tenebrosa (Australian red waratah sea anemone) (Eukaryotes > Animals > other Eumetazoa > Cnidarians)
Genes are placed on KEGG's reference pathway by orthology. The organism may not use every step.

Reaction sequence 1
1) Palmitoyl-CoA => 3-Dehydrosphinganine. Palmitoyl-CoA + L-Serine <=> 3-Dehydrosphinganine + CoA + CO2 (R01281, EC 2.3.1.50). Catalysed by serine palmitoyltransferase: 116294832, 116296392.
2) 3-Dehydrosphinganine => Sphinganine. Sphinganine + NADP+ <=> 3-Dehydrosphinganine + NADPH + H+ (R02978, EC 1.1.1.102). Catalysed by 3-dehydrosphinganine reductase: 116298553.
3) Sphinganine => Dihydroceramide. Acyl-CoA + Sphinganine <=> CoA + Dihydroceramide (R06517, EC 2.3.1.291, 2.3.1.299). Catalysed by sphingoid base N-stearoyltransferase: 116300026; sphingoid base N-palmitoyltransferase: 116302865, 116291181.
4) Dihydroceramide => N-Acylsphingosine. Dihydroceramide + 2 Ferrocytochrome b5 + Oxygen + 2 H+ <=> N-Acylsphingosine + 2 Ferricytochrome b5 + 2 H2O (R06519, EC 1.14.19.17). Catalysed by sphingolipid 4-desaturase/C4-monooxygenase: 116300858.
5) N-Acylsphingosine => Sphingosine. N-Acylsphingosine + H2O <=> Fatty acid + Sphingosine (R01494, EC 3.5.1.23). Catalysed by alkaline ceramidase: 116304857; acid ceramidase: 116286612.

Reaction sequence 2
1) Sphingosine => Sphingosine 1-phosphate. Sphingosine + ATP <=> Sphingosine 1-phosphate + ADP (R01926, EC 2.7.1.91). Catalysed by sphingosine kinase: 116295035.
2) Sphingosine 1-phosphate => Ethanolamine phosphate. Sphingosine 1-phosphate <=> Ethanolamine phosphate + Hexadecenal (R06516, EC 4.1.2.27). Catalysed by sphinganine-1-phosphate aldolase: 116287788.

Reaction sequence 3
1) N-Acylsphingosine => Galactosylceramide. UDP-alpha-D-galactose + N-Acylsphingosine <=> UDP + Galactosylceramide (R01500, EC 2.4.1.47). Catalysed by ceramide galactosyltransferase: 116308303.
2) Galactosylceramide => Sulfatide. 3'-Phosphoadenylyl sulfate + Galactosylceramide <=> Adenosine 3',5'-bisphosphate + Sulfatide (R04017, EC 2.8.2.11). Catalysed by galactosylceramide sulfotransferase: 116298693, 116306832, 116299958, 116299964.
3) New starting compound: 1-Alkyl-2-acylglycerol => Galactosyl-1-alkyl-2-acylglycerol. 1-Alkyl-2-acylglycerol + UDP-alpha-D-galactose <=> Galactosyl-1-alkyl-2-acylglycerol + UDP (R10804, EC 2.4.1.47). Catalysed by ceramide galactosyltransferase: 116308303.
4) Galactosyl-1-alkyl-2-acylglycerol => Seminolipid. 3'-Phosphoadenylyl sulfate + Galactosyl-1-alkyl-2-acylglycerol <=> Adenosine 3',5'-bisphosphate + Seminolipid (R10805, EC 2.8.2.11). Catalysed by galactosylceramide sulfotransferase: 116298693, 116306832, 116299958, 116299964.

Further reactions
  N-Acylsphingosine => Glucosylceramide. UDP-glucose + N-Acylsphingosine <=> UDP + Glucosylceramide (R01497, EC 2.4.1.80). Catalysed by ceramide glucosyltransferase: 116299136.
  Dihydroceramide => Sphinganine. Dihydroceramide + H2O <=> Fatty acid + Sphinganine (R06518, EC 3.5.1.23). Catalysed by dihydroceramidase: 116301640; acid ceramidase: 116286612.
  Sphinganine => Sphinganine 1-phosphate. ATP + Sphinganine <=> ADP + Sphinganine 1-phosphate (R02976, EC 2.7.1.91). Catalysed by sphingosine kinase: 116295035.
  Sphinganine 1-phosphate => Ethanolamine phosphate. Sphinganine 1-phosphate <=> Ethanolamine phosphate + Hexadecanal (R02464, EC 4.1.2.27). Catalysed by sphinganine-1-phosphate aldolase: 116287788.
  Sphinganine 1-phosphate => Sphinganine. Sphinganine 1-phosphate + H2O <=> Sphinganine + Orthophosphate (R06520, EC 3.1.3.4). Catalysed by phospholipid phosphatase: 116296032, 116308342, 116308382, 116308383; sphingosine-1-phosphate phosphatase 1: 116287559.
  Phytoceramide => Phytosphingosine. Phytoceramide + H2O <=> Fatty acid + Phytosphingosine (R06528, EC 3.5.1.23). Catalysed by acid ceramidase: 116286612.
  N-Acylsphingosine => Ceramide 1-phosphate. ATP + N-Acylsphingosine <=> ADP + Ceramide 1-phosphate (R01495, EC 2.7.1.138). Catalysed by ceramide kinase: 116288028, 116304891.
  Ceramide 1-phosphate => N-Acylsphingosine. Ceramide 1-phosphate + H2O <=> N-Acylsphingosine + Orthophosphate (R06522, EC 3.1.3.4). Catalysed by phospholipid phosphatase: 116296032, 116308342, 116308382, 116308383; sphingosine-1-phosphate phosphatase 1: 116287559.
  N-Acylsphingosine => Ceramide phosphoethanolamine. CDP-ethanolamine + N-Acylsphingosine <=> CMP + Ceramide phosphoethanolamine (R01503, EC 2.7.8.48). Catalysed by ceramide phosphoethanolamine synthase: 116304526, 116304527.
  Sphingomyelin => N-Acylsphingosine. Sphingomyelin + H2O <=> N-Acylsphingosine + Choline phosphate (R02541, EC 3.1.4.12). Catalysed by sphingomyelin phosphodiesterase: 116298153; sphingomyelin phosphodiesterase 2: 116308496.
  Digalactosylceramide => Digalactosylceramide sulfate. 3'-Phosphoadenylyl sulfate + Digalactosylceramide <=> Adenosine 3',5'-bisphosphate + Digalactosylceramide sulfate (R05105, EC 2.8.2.11). Catalysed by galactosylceramide sulfotransferase: 116298693, 116306832, 116299958, 116299964.
  Sphingosine => N-Acylsphingosine. Acyl-CoA + Sphingosine <=> CoA + N-Acylsphingosine (R01496, EC 2.3.1.291, 2.3.1.299). Catalysed by sphingoid base N-stearoyltransferase: 116300026; sphingoid base N-palmitoyltransferase: 116302865, 116291181.
  Sphingosine => Psychosine. UDP-alpha-D-galactose + Sphingosine <=> UDP + Psychosine (R01928, EC 2.4.1.47). Catalysed by ceramide galactosyltransferase: 116308303.
  Glucosylceramide => N-Acylsphingosine. Glucosylceramide + H2O <=> D-Glucose + N-Acylsphingosine (R01498, EC 3.2.1.45). Catalysed by glucosylceramidase: 116297471; non-lysosomal glucosylceramidase: 116288218, 116291672.
  Lactosylceramide => Glucosylceramide. Lactosylceramide + H2O <=> Glucosylceramide + D-Galactose (R03355, EC 3.2.1.23). Catalysed by beta-galactosidase: 116296428.
  Lactosylceramide => Lactosylceramide sulfate. 3'-Phosphoadenylyl sulfate + Lactosylceramide <=> Adenosine 3',5'-bisphosphate + Lactosylceramide sulfate (R12960, EC 2.8.2.11). Catalysed by galactosylceramide sulfotransferase: 116298693, 116306832, 116299958, 116299964.
  Gangliotriaosylceramide-II3 sulfate => Lactosylceramide sulfate. Gangliotriaosylceramide-II3 sulfate + H2O <=> Lactosylceramide sulfate + N-Acetyl-D-galactosamine (R12963, EC 3.2.1.52). Catalysed by hexosaminidase: 116303294, 116287940, 116300345, 116300346, 116300354.
  Sphingosine 1-phosphate => Sphingosine. Sphingosine 1-phosphate + H2O <=> Sphingosine + Orthophosphate (R06521, EC 3.1.3.4). Catalysed by phospholipid phosphatase: 116296032, 116308342, 116308382, 116308383; sphingosine-1-phosphate phosphatase 1: 116287559.
  Globoside => alpha-D-Galactosyl-(1->4)-beta-D-galactosyl-(1->4)-beta-D-glucosyl-(1<->1)-ceramide. alpha-D-Galactosyl-(1->4)-beta-D-galactosyl-(1->4)-beta-D-glucosyl-(1<->1)-ceramide + N-Acetyl-D-galactosamine <=> Globoside + H2O (R04184, EC 3.2.1.52). Catalysed by hexosaminidase: 116303294, 116287940, 116300345, 116300346, 116300354.
  D-Galactosyl-N-acetyl-D-galactosaminyl-(N-acetylneuraminyl)-D-galactosyl-D-glucosylceramide => N-Acetyl-D-galactosaminyl-(N-acetylneuraminyl)-D-galactosyl-D-glucosylceramide. D-Galactosyl-N-acetyl-D-galactosaminyl-(N-acetylneuraminyl)-D-galactosyl-D-glucosylceramide + H2O <=> N-Acetyl-D-galactosaminyl-(N-acetylneuraminyl)-D-galactosyl-D-glucosylceramide + D-Galactose (R04633, EC 3.2.1.23). Catalysed by beta-galactosidase: 116296428.
  N-Acetyl-D-galactosaminyl-(N-acetylneuraminyl)-D-galactosyl-D-glucosylceramide => GM3. N-Acetyl-D-galactosaminyl-(N-acetylneuraminyl)-D-galactosyl-D-glucosylceramide + H2O <=> GM3 + N-Acetyl-D-galactosamine (R04586, EC 3.2.1.52). Catalysed by hexosaminidase: 116303294, 116287940, 116300345, 116300346, 116300354.
  GA1 => GA2. GA1 + H2O <=> GA2 + D-Galactose (R05112, EC 3.2.1.23). Catalysed by beta-galactosidase: 116296428.
  GA2 => Lactosylceramide. GA2 + H2O <=> Lactosylceramide + N-Acetyl-D-galactosamine (R03492, EC 3.2.1.52). Catalysed by hexosaminidase: 116303294, 116287940, 116300345, 116300346, 116300354.
  D-Glucosylsphingosine => Sphingosine. D-Glucosylsphingosine + H2O <=> D-Glucose + Sphingosine (R13178, EC 3.2.1.45). Catalysed by glucosylceramidase: 116297471; non-lysosomal glucosylceramidase: 116288218, 116291672.

Other genes on the map
  116307943: ganglioside GM2 activator-like [K12383]
  116298099: prosaposin-like [K12382]
  116306814: prosaposin-like [K12382]

Name of this pathway: Sphingolipid metabolism - Actinia tenebrosa (Australian red waratah sea anemone)
KEGG pathway aten00600
Class: Metabolism > Lipid metabolism

Modules complete in this genome
  Sphingosine biosynthesis (M00099)
  Sphingosine degradation (M00100)
  Sulfoglycolipids biosynthesis, ceramide/1-alkyl-2-acylglycerol => sulfatide/seminolipid (M00067)
  Ceramide biosynthesis (M00094)
